EMBL GEMs Treponema caldarium DSM 7334: Fatty acid activation
Organism: Treponema caldarium DSM 7334
3 reactions and 2 genes.
The model file names no subsystems; reactions are grouped by the subsystem or pathway that their identifiers have in BiGG, VMH, KEGG or MetaCyc, so a group may be only a fragment of its pathway.

1. Fatty acid  CoA ligase  hexadecanoate, EC 6.2.1.3
   ATP + Coenzyme A + Hexadecanoate (n-C16:0) -> AMP + Palmitoyl-CoA (n-C16:0CoA) + Diphosphate  (cytosol)
   Genes: WP_013967772.1 or WP_013969818.1

2. Fatty acid  CoA ligase  hexadecenoate
   ATP + Coenzyme A + Hexadecenoate (n-C16:1) -> AMP + Hexadecenoyl-CoA (n-C16:1CoA) + Diphosphate  (cytosol)
   Genes: WP_013969818.1

3. Fatty acid  CoA ligase  octadecenoate
   ATP + Coenzyme A + Octadecenoate (n-C18:1) -> AMP + Octadecenoyl-CoA (n-C18:1CoA) + Diphosphate  (cytosol)
   Genes: WP_013969818.1